Organism: Chara braunii
Source: MapMan bin assignment (PLAZA 5.0)

Genes assigned to this bin (2):
- CBR_g46894
- CBR_g49315

MapMan bin: Carbohydrate metabolism > starch metabolism > degradation > maltose metabolism > cytosolic alpha-glucan phosphorylase
Identifier: 3.2.3.5.2
Parent bin: Carbohydrate metabolism > starch metabolism > degradation > maltose metabolism
